Complex: Predicted complex PON1-PON3-XDH
Organism: Homo sapiens
Complex Portal accession: CPX-10649

Components:
1. PON1 (Serum paraoxonase/arylesterase 1, UniProt P27169)
2. XDH (Xanthine dehydrogenase/oxidase, UniProt P47989)
3. PON3 (Serum paraoxonase/lactonase 3, UniProt Q15166)

hu.MAP: huMAP3_10510.1
Evidence: machine learning method evidence used in automatic assertion (ECO:0008004)